(S)-allantoin degradation in Parafrankia colletiae

Class: Nitrogen metabolism. Proteins placed by automatic annotation (unreviewed entries).

Sub-pathway: (S)-ureidoglycolate from allantoate (aminidohydrolase route)
Step 1 of 1: allantoicase (EC 3.5.3.4). Genes: alc (CC117_05425, A0A1S1QAV7)
  allantoate + H2O = (S)-ureidoglycolate + urea [RHEA:11016]
